A KEGG organism pathway
Organism: Rhizobium favelukesii (Prokaryotes > Bacteria > Alphaproteobacteria > Rhizobium)
Projected from a reference pathway through KEGG orthologs, so not all of it need apply to this organism.

[Genes]
* secY (LPU83_1598): Preprotein translocase subunit [K03076]
* secE (LPU83_1563): putative preprotein translocase subunit secE [K03073]
* secG (LPU83_2413): Obscurin [K03075]
* secD1 (LPU83_0765): Protein-export membrane protein secD [K12257]
* secD3 (LPU83_1884): Protein-export membrane protein [K12257]
* yajC (LPU83_1883): Immunogenic membrane protein yajC [K03210]
* LPU83_0522: inner membrane protein translocase component YidC [K03217]
* secA (LPU83_3789): Protein translocase subunit secA [K03070; EC 7.4.2.8]
* secB (LPU83_0006): Protein-export protein secB [K03071]
* ffh (LPU83_3985): signal recognition particle GTP-binding protein [K03106; EC 3.6.5.4]
* ftsY (LPU83_3980): cell division protein [K03110]
* tatA (LPU83_1875): Sec-independent protein translocase protein tatA/E homolog [K03116]
* tatB (LPU83_1876): Sec-independent protein translocase protein tatB homolog [K03117]
* tatC (LPU83_1877): Sec-independent protein translocase protein tatC [K03118]
* lepB (LPU83_1337): signal peptidase I [K03100; EC 3.4.21.89]
* lspA (LPU83_0483): lipoprotein signal peptidase [K03101; EC 3.4.23.36]

The pathway described above: Protein export - Rhizobium favelukesii
KEGG pathway rhl03060
Class: Genetic Information Processing > Folding, sorting and degradation
